ecModel (Yeast-Species-GEMs, ec_Kluyveromyces_lactis_GEM): Reactions with no subsystem (part 7 of 17)
Organism: Kluyveromyces lactis
3409 reactions and 647 genes.

reaction | equation | compartment | EC | gene rule | PMID
r_3899_REVNo1: phosphatidyl-L-serine (1-18:0, 2-18:1) transport, ER membrane-cell envelope (reversible) (No1) | phosphatidyl-L-serine (1-18:0, 2-18:1) [cell envelope] + 5.848e-07 prot_Q6CU16 [cytoplasm] → phosphatidyl-L-serine (1-18:0, 2-18:1) [endoplasmic reticulum membrane] | several | - | NEO1 | -
r_3819_REVNo2: phosphatidyl-L-serine (1-18:0, 2-18:1) transport, ER membrane-Golgi membrane (reversible) (No2) | 5.848e-07 prot_Q6CPW7 [cytoplasm] + pmet_r_3819_REV [Golgi membrane] → phosphatidyl-L-serine (1-18:0, 2-18:1) [endoplasmic reticulum membrane] | several | - | DNF3 | -
r_3820No2: phosphatidyl-L-serine (1-18:1, 2-18:1) transport, ER membrane-Golgi membrane (No2) | 5.848e-07 prot_Q6CPW7 [cytoplasm] + pmet_r_3820 [endoplasmic reticulum membrane] → phosphatidyl-L-serine (1-18:1, 2-18:1) [Golgi membrane] | several | - | DNF3 | -
arm_r_3820_REV: phosphatidyl-L-serine (1-18:1, 2-18:1) transport, ER membrane-Golgi membrane (reversible) (arm) | phosphatidyl-L-serine (1-18:1, 2-18:1) → pmet_r_3820_REV | Golgi membrane | - | NEO1 or DNF3 | -
r_3820_REVNo1: phosphatidyl-L-serine (1-18:1, 2-18:1) transport, ER membrane-Golgi membrane (reversible) (No1) | 5.848e-07 prot_Q6CU16 [cytoplasm] + pmet_r_3820_REV [Golgi membrane] → phosphatidyl-L-serine (1-18:1, 2-18:1) [endoplasmic reticulum membrane] | several | - | NEO1 | -
r_3986: phosphatidyl-L-serine (1-18:1, 2-18:1) [endoplasmic reticulum membrane] SLIME rxn | phosphatidyl-L-serine (1-18:1, 2-18:1) [endoplasmic reticulum membrane] → 0.788056 phosphatidyl-L-serine backbone [endoplasmic reticulum membrane] + 0.564934 C18:1 chain [cytoplasm] | several | - | - | -
r_3772: phosphatidyl-L-serine (1-18:1, 2-18:1) transport, ER membrane-mitochondrial membrane | phosphatidyl-L-serine (1-18:1, 2-18:1) [endoplasmic reticulum membrane] → phosphatidyl-L-serine (1-18:1, 2-18:1) [mitochondrial membrane] | several | - | - | -
r_3772_REV: phosphatidyl-L-serine (1-18:1, 2-18:1) transport, ER membrane-mitochondrial membrane (reversible) | phosphatidyl-L-serine (1-18:1, 2-18:1) [mitochondrial membrane] → phosphatidyl-L-serine (1-18:1, 2-18:1) [endoplasmic reticulum membrane] | several | - | - | -
r_3852: phosphatidyl-L-serine (1-18:1, 2-18:1) transport, ER membrane-vacuolar membrane | phosphatidyl-L-serine (1-18:1, 2-18:1) [endoplasmic reticulum membrane] → phosphatidyl-L-serine (1-18:1, 2-18:1) [vacuolar membrane] | several | - | - | -
r_3852_REV: phosphatidyl-L-serine (1-18:1, 2-18:1) transport, ER membrane-vacuolar membrane (reversible) | phosphatidyl-L-serine (1-18:1, 2-18:1) [vacuolar membrane] → phosphatidyl-L-serine (1-18:1, 2-18:1) [endoplasmic reticulum membrane] | several | - | - | -
arm_r_3820: phosphatidyl-L-serine (1-18:1, 2-18:1) transport, ER membrane-Golgi membrane (arm) | phosphatidyl-L-serine (1-18:1, 2-18:1) → pmet_r_3820 | endoplasmic reticulum membrane | - | NEO1 or DNF3 | -
r_3820No1: phosphatidyl-L-serine (1-18:1, 2-18:1) transport, ER membrane-Golgi membrane (No1) | 5.848e-07 prot_Q6CU16 [cytoplasm] + pmet_r_3820 [endoplasmic reticulum membrane] → phosphatidyl-L-serine (1-18:1, 2-18:1) [Golgi membrane] | several | - | NEO1 | -
r_3900No1: phosphatidyl-L-serine (1-18:1, 2-18:1) transport, ER membrane-cell envelope (No1) | phosphatidyl-L-serine (1-18:1, 2-18:1) [endoplasmic reticulum membrane] + 5.848e-07 prot_Q6CU16 [cytoplasm] → phosphatidyl-L-serine (1-18:1, 2-18:1) [cell envelope] | several | - | NEO1 | -
r_3900_REVNo1: phosphatidyl-L-serine (1-18:1, 2-18:1) transport, ER membrane-cell envelope (reversible) (No1) | phosphatidyl-L-serine (1-18:1, 2-18:1) [cell envelope] + 5.848e-07 prot_Q6CU16 [cytoplasm] → phosphatidyl-L-serine (1-18:1, 2-18:1) [endoplasmic reticulum membrane] | several | - | NEO1 | -
r_3820_REVNo2: phosphatidyl-L-serine (1-18:1, 2-18:1) transport, ER membrane-Golgi membrane (reversible) (No2) | 5.848e-07 prot_Q6CPW7 [cytoplasm] + pmet_r_3820_REV [Golgi membrane] → phosphatidyl-L-serine (1-18:1, 2-18:1) [endoplasmic reticulum membrane] | several | - | DNF3 | -
r_4308No1: Probable phospholipid-transporting ATPase DNF3 (EC 3.6.3.1) (Aminophospholipid translocase) (APT) (Phospholipid translocase) (PLT) (No1) | H2O [endoplasmic reticulum membrane] + ATP [endoplasmic reticulum membrane] + phospholipid [endoplasmic reticulum membrane] + 9.2593e-05 prot_Q6CPW7 [cytoplasm] → H+ [endoplasmic reticulum membrane] + phosphate [endoplasmic reticulum membrane] + phospholipid [Golgi membrane] + ADP [endoplasmic reticulum membrane] | several | - | DNF3 | -
prot_Q6CPX3_exchange | → prot_Q6CPX3 | cytoplasm | - | GET3 | -
prot_Q6CPY5_exchange | → prot_Q6CPY5 | cytoplasm | - | SLC1 | -
prot_Q6CQ12_exchange | → prot_Q6CQ12 | cytoplasm | - | SDH2 | -
prot_Q6CQ65_exchange | → prot_Q6CQ65 | cytoplasm | - | ADE12 | -
prot_Q6CQ66_exchange | → prot_Q6CQ66 | cytoplasm | - | ALG9 | -
prot_Q6CQ67_exchange | → prot_Q6CQ67 | cytoplasm | - | PHO13 | -
r_4220No1: 4-nitrophenyl phosphate phosphohydrolase (No1) | H2O + 4-nitrophenyl phosphate + 2.572e-06 prot_Q6CQ67 → H+ + phosphate + 4-nitrophenol | cytoplasm | - | PHO13 | -
r_4220_REVNo1: 4-nitrophenyl phosphate phosphohydrolase (reversible) (No1) | H+ + phosphate + 4-nitrophenol + 2.572e-06 prot_Q6CQ67 → H2O + 4-nitrophenyl phosphate | cytoplasm | - | PHO13 | -
prot_Q6CQ92_exchange | → prot_Q6CQ92 | cytoplasm | - | COQ4 | -
prot_Q6CQA7_exchange | → prot_Q6CQA7 | cytoplasm | - | HST4 | -
prot_Q6CQB2_exchange | → prot_Q6CQB2 | cytoplasm | - | MAP1 | -
prot_Q6CQB3_exchange | → prot_Q6CQB3 | cytoplasm | - | CDD1 | -
prot_Q6CQC7_exchange | → prot_Q6CQC7 | cytoplasm | - | KLLA0_D18117g | -
prot_Q6CQF9_exchange | → prot_Q6CQF9 | cytoplasm | - | ARG82 | -
prot_Q6CQH5_exchange | → prot_Q6CQH5 | cytoplasm | - | DSE4 | -
prot_Q6CQH9_exchange | → prot_Q6CQH9 | cytoplasm | - | PUT1 | -
prot_Q6CQK0_exchange | → prot_Q6CQK0 | cytoplasm | - | KGD2 | -
prot_Q6CQL7_exchange | → prot_Q6CQL7 | cytoplasm | - | HIS4 | -
prot_Q6CQP3_exchange | → prot_Q6CQP3 | cytoplasm | - | MRI1 | -
r_0087No1: 5-methylthioribose-1-phosphate isomerase (No1) | S-methyl-5-thio-alpha-D-ribose 1-phosphate + 1.6633e-08 prot_Q6CQP3 → S-methyl-5-thio-D-ribulose 1-phosphate | cytoplasm | - | MRI1 | -
r_0087_REVNo1: 5-methylthioribose-1-phosphate isomerase (reversible) (No1) | S-methyl-5-thio-D-ribulose 1-phosphate + 1.6633e-08 prot_Q6CQP3 → S-methyl-5-thio-alpha-D-ribose 1-phosphate | cytoplasm | - | MRI1 | -
prot_Q6CQR2_exchange | → prot_Q6CQR2 | cytoplasm | - | PIS1 | -
prot_Q6CQS8_exchange | → prot_Q6CQS8 | cytoplasm | - | CTT1 | -
prot_Q6CQT5_exchange | → prot_Q6CQT5 | cytoplasm | - | ADI1 | -
prot_Q6CQW4_exchange | → prot_Q6CQW4 | cytoplasm | - | PMI40 | -
prot_Q6CQZ6_exchange | → prot_Q6CQZ6 | cytoplasm | - | QNS1 | -
prot_Q6CR09_exchange | → prot_Q6CR09 | cytoplasm | - | GCV2 | -
prot_Q6CR25_exchange | → prot_Q6CR25 | cytoplasm | - | FAP7 | -
prot_Q6CR27_exchange | → prot_Q6CR27 | cytoplasm | - | SFA1 | -
prot_Q6CR28_exchange | → prot_Q6CR28 | cytoplasm | - | COQ9 | -
prot_Q6CR34_exchange | → prot_Q6CR34 | cytoplasm | - | MET12 | -
prot_Q6CR39_exchange | → prot_Q6CR39 | cytoplasm | - | KLLA0_D12078g | -
r_4232No1: ATP:D-Gluconate 6-phosphotransferase (No1) | ATP + D-gluconate + 2.924e-05 prot_Q6CR39 → 6-phospho-D-gluconate + ADP + H+ | cytoplasm | - | KLLA0_D12078g | -
r_4566: ATP:D-Gluconate 6-phosphotransferase | 6-phospho-D-gluconate + ADP + H+ → ATP + D-gluconate | cytoplasm | 2.7.1.12 | - | -
r_4567: 6-phosphogluconate phosphatase | 6-phospho-D-gluconate → phosphate + D-gluconate | cytoplasm | 3.1.3.-, 3.1.3.2, 3.1.3.29 | - | -
r_4458_REV: 6-Phospho-D-gluconate transport in/out via proton symport (reversible) | 6-phospho-D-gluconate [cytoplasm] + H+ [cytoplasm] → H+ [extracellular] + 6-phospho-D-gluconate [extracellular] | several | - | - | -
r_4458: 6-Phospho-D-gluconate transport in/out via proton symport | H+ [extracellular] + 6-phospho-D-gluconate [extracellular] → 6-phospho-D-gluconate [cytoplasm] + H+ [cytoplasm] | several | - | - | -
prot_Q6CR58_exchange | → prot_Q6CR58 | cytoplasm | - | CTA1 | -
prot_Q6CR64_exchange | → prot_Q6CR64 | cytoplasm | - | PDE1 | -
prot_Q6CR80_exchange | → prot_Q6CR80 | cytoplasm | - | LPD1 | -
prot_Q6CR82_exchange | → prot_Q6CR82 | cytoplasm | - | ARO9 | -
prot_Q6CR99_exchange | → prot_Q6CR99 | cytoplasm | - | PRO3 | -
prot_Q6CRB0_exchange | → prot_Q6CRB0 | cytoplasm | - | ERG13 | -
prot_Q6CRE7_exchange | → prot_Q6CRE7 | cytoplasm | - | GPI14 | -
prot_Q6CRI8_exchange | → prot_Q6CRI8 | cytoplasm | - | NCP1 | -
prot_Q6CRJ9_exchange | → prot_Q6CRJ9 | cytoplasm | - | GDH2 | -
prot_Q6CRL5_exchange | → prot_Q6CRL5 | cytoplasm | - | PSD1 | -
prot_Q6CRN3_exchange | → prot_Q6CRN3 | cytoplasm | - | GNA1 | -
prot_Q6CRT2_exchange | → prot_Q6CRT2 | cytoplasm | - | NPT1 | -
prot_Q6CRT7_exchange | → prot_Q6CRT7 | cytoplasm | - | ARG2 | -
prot_Q6CS27_exchange | → prot_Q6CS27 | cytoplasm | - | MCR1 | -
prot_Q6CS60_exchange | → prot_Q6CS60 | cytoplasm | - | YNK1 | -
prot_Q6CSE3_exchange | → prot_Q6CSE3 | cytoplasm | - | COQ5 | -
prot_Q6CSE7_exchange | → prot_Q6CSE7 | cytoplasm | - | SCS7 | -
r_0260No1: ceramide-1 hydroxylase (24C) (No1) | ceramide-1 (C24) [endoplasmic reticulum] + H+ [endoplasmic reticulum] + NADPH [endoplasmic reticulum] + oxygen [endoplasmic reticulum] + 3.0864e-07 prot_Q6CSE7 [cytoplasm] → ceramide-2' (C24) [endoplasmic reticulum] + H2O [endoplasmic reticulum] + NADP(+) [endoplasmic reticulum] | several | - | SCS7 | -
r_1121: ceramide-2' (sphinganine:n-C24:0OH) transport | ceramide-2' (C24) [endoplasmic reticulum] → ceramide-2' (C24) [Golgi] | several | - | - | -
r_3444: IPC synthase (PI (1-16:0, 2-16:1) ceramide-2' (C24)) | ceramide-2' (C24) [Golgi] + 1-phosphatidyl-1D-myo-inositol (1-16:0, 2-16:1) [Golgi membrane] → inositol-P-ceramide B' (C24) [Golgi] + diglyceride (1-16:0, 2-16:1) [Golgi membrane] | several | 2.-.-.- | KEI1 and AUR1 | -
r_1449: inositol-P-ceramide B' (C24) [Golgi] SLIME rxn | inositol-P-ceramide B' (C24) [Golgi] → 0.910264 inositol-P-ceramide backbone [Golgi] + 0.284483 C18:0 chain [cytoplasm] + 0.368644 C24:0 chain [cytoplasm] | several | - | - | -
r_4053: inositol-P-ceramide transport | inositol-P-ceramide backbone [Golgi] → inositol-P-ceramide backbone [cytoplasm] | several | - | - | -
r_1853: IPC transport | inositol-P-ceramide B' (C24) [Golgi] → inositol-P-ceramide B' (C24) [endoplasmic reticulum] | several | - | - | -
r_1853_REV: IPC transport (reversible) | inositol-P-ceramide B' (C24) [endoplasmic reticulum] → inositol-P-ceramide B' (C24) [Golgi] | several | - | - | -
r_3789_REV: diglyceride (1-16:0, 2-16:1) transport, ER membrane-Golgi membrane (reversible) | diglyceride (1-16:0, 2-16:1) [Golgi membrane] → diglyceride (1-16:0, 2-16:1) [endoplasmic reticulum membrane] | several | - | - | -
r_3789: diglyceride (1-16:0, 2-16:1) transport, ER membrane-Golgi membrane | diglyceride (1-16:0, 2-16:1) [endoplasmic reticulum membrane] → diglyceride (1-16:0, 2-16:1) [Golgi membrane] | several | - | - | -
r_4088: diglyceride (1-16:0, 2-16:1) [endoplasmic reticulum membrane] SLIME rxn | diglyceride (1-16:0, 2-16:1) [endoplasmic reticulum membrane] → 0.568922 diglyceride backbone [endoplasmic reticulum membrane] + 0.256429 C16:0 chain [cytoplasm] + 0.254413 C16:1 chain [cytoplasm] | several | - | - | -
r_4058: diglyceride transport | diglyceride backbone [endoplasmic reticulum membrane] → diglyceride backbone [cytoplasm] | several | - | - | -
r_3554_REV: diglyceride (1-16:0, 2-16:1) transport, cytoplasm-ER membrane (reversible) | diglyceride (1-16:0, 2-16:1) [endoplasmic reticulum membrane] → diglyceride (1-16:0, 2-16:1) [cytoplasm] | several | - | - | -
r_3554: diglyceride (1-16:0, 2-16:1) transport, cytoplasm-ER membrane | diglyceride (1-16:0, 2-16:1) [cytoplasm] → diglyceride (1-16:0, 2-16:1) [endoplasmic reticulum membrane] | several | - | - | -
r_3588: diglyceride (1-16:0, 2-16:1) transport, cytoplasm-lipid particle | diglyceride (1-16:0, 2-16:1) [cytoplasm] → diglyceride (1-16:0, 2-16:1) [lipid particle] | several | - | - | -
r_3588_REV: diglyceride (1-16:0, 2-16:1) transport, cytoplasm-lipid particle (reversible) | diglyceride (1-16:0, 2-16:1) [lipid particle] → diglyceride (1-16:0, 2-16:1) [cytoplasm] | several | - | - | -
r_3640_REV: diglyceride (1-16:0, 2-16:1) transport, nucleus-cytoplasm (reversible) | diglyceride (1-16:0, 2-16:1) [cytoplasm] → diglyceride (1-16:0, 2-16:1) [nucleus] | several | - | - | -
r_3640: diglyceride (1-16:0, 2-16:1) transport, nucleus-cytoplasm | diglyceride (1-16:0, 2-16:1) [nucleus] → diglyceride (1-16:0, 2-16:1) [cytoplasm] | several | - | - | -
r_3672_REV: diglyceride (1-16:0, 2-16:1) transport, mitochondrial membrane-cytoplasm (reversible) | diglyceride (1-16:0, 2-16:1) [cytoplasm] → diglyceride (1-16:0, 2-16:1) [mitochondrial membrane] | several | - | - | -
r_3672: diglyceride (1-16:0, 2-16:1) transport, mitochondrial membrane-cytoplasm | diglyceride (1-16:0, 2-16:1) [mitochondrial membrane] → diglyceride (1-16:0, 2-16:1) [cytoplasm] | several | - | - | -
r_3445: IPC synthase (PI (1-16:1, 2-16:1) ceramide-2' (C24)) | ceramide-2' (C24) [Golgi] + 1-phosphatidyl-1D-myo-inositol (1-16:1, 2-16:1) [Golgi membrane] → inositol-P-ceramide B' (C24) [Golgi] + diglyceride (1-16:1, 2-16:1) [Golgi membrane] | several | 2.-.-.- | KEI1 and AUR1 | -
r_3790_REV: diglyceride (1-16:1, 2-16:1) transport, ER membrane-Golgi membrane (reversible) | diglyceride (1-16:1, 2-16:1) [Golgi membrane] → diglyceride (1-16:1, 2-16:1) [endoplasmic reticulum membrane] | several | - | - | -
r_3790: diglyceride (1-16:1, 2-16:1) transport, ER membrane-Golgi membrane | diglyceride (1-16:1, 2-16:1) [endoplasmic reticulum membrane] → diglyceride (1-16:1, 2-16:1) [Golgi membrane] | several | - | - | -
r_4090: diglyceride (1-16:1, 2-16:1) [endoplasmic reticulum membrane] SLIME rxn | diglyceride (1-16:1, 2-16:1) [endoplasmic reticulum membrane] → 0.56489 diglyceride backbone [endoplasmic reticulum membrane] + 0.508826 C16:1 chain [cytoplasm] | several | - | - | -
r_3555_REV: diglyceride (1-16:1, 2-16:1) transport, cytoplasm-ER membrane (reversible) | diglyceride (1-16:1, 2-16:1) [endoplasmic reticulum membrane] → diglyceride (1-16:1, 2-16:1) [cytoplasm] | several | - | - | -
r_3555: diglyceride (1-16:1, 2-16:1) transport, cytoplasm-ER membrane | diglyceride (1-16:1, 2-16:1) [cytoplasm] → diglyceride (1-16:1, 2-16:1) [endoplasmic reticulum membrane] | several | - | - | -
r_3589: diglyceride (1-16:1, 2-16:1) transport, cytoplasm-lipid particle | diglyceride (1-16:1, 2-16:1) [cytoplasm] → diglyceride (1-16:1, 2-16:1) [lipid particle] | several | - | - | -
r_3589_REV: diglyceride (1-16:1, 2-16:1) transport, cytoplasm-lipid particle (reversible) | diglyceride (1-16:1, 2-16:1) [lipid particle] → diglyceride (1-16:1, 2-16:1) [cytoplasm] | several | - | - | -
r_3641_REV: diglyceride (1-16:1, 2-16:1) transport, nucleus-cytoplasm (reversible) | diglyceride (1-16:1, 2-16:1) [cytoplasm] → diglyceride (1-16:1, 2-16:1) [nucleus] | several | - | - | -
r_3641: diglyceride (1-16:1, 2-16:1) transport, nucleus-cytoplasm | diglyceride (1-16:1, 2-16:1) [nucleus] → diglyceride (1-16:1, 2-16:1) [cytoplasm] | several | - | - | -
r_3673_REV: diglyceride (1-16:1, 2-16:1) transport, mitochondrial membrane-cytoplasm (reversible) | diglyceride (1-16:1, 2-16:1) [cytoplasm] → diglyceride (1-16:1, 2-16:1) [mitochondrial membrane] | several | - | - | -
r_3673: diglyceride (1-16:1, 2-16:1) transport, mitochondrial membrane-cytoplasm | diglyceride (1-16:1, 2-16:1) [mitochondrial membrane] → diglyceride (1-16:1, 2-16:1) [cytoplasm] | several | - | - | -
r_3446: IPC synthase (PI (1-18:0, 2-16:1) ceramide-2' (C24)) | ceramide-2' (C24) [Golgi] + 1-phosphatidyl-1D-myo-inositol (1-18:0, 2-16:1) [Golgi membrane] → inositol-P-ceramide B' (C24) [Golgi] + diglyceride (1-18:0, 2-16:1) [Golgi membrane] | several | 2.-.-.- | KEI1 and AUR1 | -
r_3791_REV: diglyceride (1-18:0, 2-16:1) transport, ER membrane-Golgi membrane (reversible) | diglyceride (1-18:0, 2-16:1) [Golgi membrane] → diglyceride (1-18:0, 2-16:1) [endoplasmic reticulum membrane] | several | - | - | -
r_3791: diglyceride (1-18:0, 2-16:1) transport, ER membrane-Golgi membrane | diglyceride (1-18:0, 2-16:1) [endoplasmic reticulum membrane] → diglyceride (1-18:0, 2-16:1) [Golgi membrane] | several | - | - | -
r_4092: diglyceride (1-18:0, 2-16:1) [endoplasmic reticulum membrane] SLIME rxn | diglyceride (1-18:0, 2-16:1) [endoplasmic reticulum membrane] → 0.59496 diglyceride backbone [endoplasmic reticulum membrane] + 0.254413 C16:1 chain [cytoplasm] + 0.284483 C18:0 chain [cytoplasm] | several | - | - | -
r_3556_REV: diglyceride (1-18:0, 2-16:1) transport, cytoplasm-ER membrane (reversible) | diglyceride (1-18:0, 2-16:1) [endoplasmic reticulum membrane] → diglyceride (1-18:0, 2-16:1) [cytoplasm] | several | - | - | -
r_3556: diglyceride (1-18:0, 2-16:1) transport, cytoplasm-ER membrane | diglyceride (1-18:0, 2-16:1) [cytoplasm] → diglyceride (1-18:0, 2-16:1) [endoplasmic reticulum membrane] | several | - | - | -
r_3590: diglyceride (1-18:0, 2-16:1) transport, cytoplasm-lipid particle | diglyceride (1-18:0, 2-16:1) [cytoplasm] → diglyceride (1-18:0, 2-16:1) [lipid particle] | several | - | - | -
r_3590_REV: diglyceride (1-18:0, 2-16:1) transport, cytoplasm-lipid particle (reversible) | diglyceride (1-18:0, 2-16:1) [lipid particle] → diglyceride (1-18:0, 2-16:1) [cytoplasm] | several | - | - | -
r_3642_REV: diglyceride (1-18:0, 2-16:1) transport, nucleus-cytoplasm (reversible) | diglyceride (1-18:0, 2-16:1) [cytoplasm] → diglyceride (1-18:0, 2-16:1) [nucleus] | several | - | - | -
r_3642: diglyceride (1-18:0, 2-16:1) transport, nucleus-cytoplasm | diglyceride (1-18:0, 2-16:1) [nucleus] → diglyceride (1-18:0, 2-16:1) [cytoplasm] | several | - | - | -
r_3674_REV: diglyceride (1-18:0, 2-16:1) transport, mitochondrial membrane-cytoplasm (reversible) | diglyceride (1-18:0, 2-16:1) [cytoplasm] → diglyceride (1-18:0, 2-16:1) [mitochondrial membrane] | several | - | - | -
r_3674: diglyceride (1-18:0, 2-16:1) transport, mitochondrial membrane-cytoplasm | diglyceride (1-18:0, 2-16:1) [mitochondrial membrane] → diglyceride (1-18:0, 2-16:1) [cytoplasm] | several | - | - | -
r_3447: IPC synthase (PI (1-18:1, 2-16:1) ceramide-2' (C24)) | ceramide-2' (C24) [Golgi] + 1-phosphatidyl-1D-myo-inositol (1-18:1, 2-16:1) [Golgi membrane] → inositol-P-ceramide B' (C24) [Golgi] + diglyceride (1-18:1, 2-16:1) [Golgi membrane] | several | 2.-.-.- | KEI1 and AUR1 | -
r_3792_REV: diglyceride (1-18:1, 2-16:1) transport, ER membrane-Golgi membrane (reversible) | diglyceride (1-18:1, 2-16:1) [Golgi membrane] → diglyceride (1-18:1, 2-16:1) [endoplasmic reticulum membrane] | several | - | - | -
r_3792: diglyceride (1-18:1, 2-16:1) transport, ER membrane-Golgi membrane | diglyceride (1-18:1, 2-16:1) [endoplasmic reticulum membrane] → diglyceride (1-18:1, 2-16:1) [Golgi membrane] | several | - | - | -
r_4094: diglyceride (1-18:1, 2-16:1) [endoplasmic reticulum membrane] SLIME rxn | diglyceride (1-18:1, 2-16:1) [endoplasmic reticulum membrane] → 0.592944 diglyceride backbone [endoplasmic reticulum membrane] + 0.254413 C16:1 chain [cytoplasm] + 0.282467 C18:1 chain [cytoplasm] | several | - | - | -
r_3557_REV: diglyceride (1-18:1, 2-16:1) transport, cytoplasm-ER membrane (reversible) | diglyceride (1-18:1, 2-16:1) [endoplasmic reticulum membrane] → diglyceride (1-18:1, 2-16:1) [cytoplasm] | several | - | - | -
r_3557: diglyceride (1-18:1, 2-16:1) transport, cytoplasm-ER membrane | diglyceride (1-18:1, 2-16:1) [cytoplasm] → diglyceride (1-18:1, 2-16:1) [endoplasmic reticulum membrane] | several | - | - | -
r_3591: diglyceride (1-18:1, 2-16:1) transport, cytoplasm-lipid particle | diglyceride (1-18:1, 2-16:1) [cytoplasm] → diglyceride (1-18:1, 2-16:1) [lipid particle] | several | - | - | -
r_3591_REV: diglyceride (1-18:1, 2-16:1) transport, cytoplasm-lipid particle (reversible) | diglyceride (1-18:1, 2-16:1) [lipid particle] → diglyceride (1-18:1, 2-16:1) [cytoplasm] | several | - | - | -
r_3643_REV: diglyceride (1-18:1, 2-16:1) transport, nucleus-cytoplasm (reversible) | diglyceride (1-18:1, 2-16:1) [cytoplasm] → diglyceride (1-18:1, 2-16:1) [nucleus] | several | - | - | -
r_3643: diglyceride (1-18:1, 2-16:1) transport, nucleus-cytoplasm | diglyceride (1-18:1, 2-16:1) [nucleus] → diglyceride (1-18:1, 2-16:1) [cytoplasm] | several | - | - | -
r_3675_REV: diglyceride (1-18:1, 2-16:1) transport, mitochondrial membrane-cytoplasm (reversible) | diglyceride (1-18:1, 2-16:1) [cytoplasm] → diglyceride (1-18:1, 2-16:1) [mitochondrial membrane] | several | - | - | -
r_3675: diglyceride (1-18:1, 2-16:1) transport, mitochondrial membrane-cytoplasm | diglyceride (1-18:1, 2-16:1) [mitochondrial membrane] → diglyceride (1-18:1, 2-16:1) [cytoplasm] | several | - | - | -
r_3448: IPC synthase (PI (1-16:0, 2-18:1) ceramide-2' (C24)) | ceramide-2' (C24) [Golgi] + 1-phosphatidyl-1D-myo-inositol (1-16:0, 2-18:1) [Golgi membrane] → inositol-P-ceramide B' (C24) [Golgi] + diglyceride (1-16:0, 2-18:1) [Golgi membrane] | several | 2.-.-.- | KEI1 and AUR1 | -
r_3793_REV: diglyceride (1-16:0, 2-18:1) transport, ER membrane-Golgi membrane (reversible) | diglyceride (1-16:0, 2-18:1) [Golgi membrane] → diglyceride (1-16:0, 2-18:1) [endoplasmic reticulum membrane] | several | - | - | -
r_3793: diglyceride (1-16:0, 2-18:1) transport, ER membrane-Golgi membrane | diglyceride (1-16:0, 2-18:1) [endoplasmic reticulum membrane] → diglyceride (1-16:0, 2-18:1) [Golgi membrane] | several | - | - | -
r_4089: diglyceride (1-16:0, 2-18:1) [endoplasmic reticulum membrane] SLIME rxn | diglyceride (1-16:0, 2-18:1) [endoplasmic reticulum membrane] → 0.59496 diglyceride backbone [endoplasmic reticulum membrane] + 0.256429 C16:0 chain [cytoplasm] + 0.282467 C18:1 chain [cytoplasm] | several | - | - | -
r_3558_REV: diglyceride (1-16:0, 2-18:1) transport, cytoplasm-ER membrane (reversible) | diglyceride (1-16:0, 2-18:1) [endoplasmic reticulum membrane] → diglyceride (1-16:0, 2-18:1) [cytoplasm] | several | - | - | -
r_3558: diglyceride (1-16:0, 2-18:1) transport, cytoplasm-ER membrane | diglyceride (1-16:0, 2-18:1) [cytoplasm] → diglyceride (1-16:0, 2-18:1) [endoplasmic reticulum membrane] | several | - | - | -
r_3592: diglyceride (1-16:0, 2-18:1) transport, cytoplasm-lipid particle | diglyceride (1-16:0, 2-18:1) [cytoplasm] → diglyceride (1-16:0, 2-18:1) [lipid particle] | several | - | - | -
r_3592_REV: diglyceride (1-16:0, 2-18:1) transport, cytoplasm-lipid particle (reversible) | diglyceride (1-16:0, 2-18:1) [lipid particle] → diglyceride (1-16:0, 2-18:1) [cytoplasm] | several | - | - | -
r_3644_REV: diglyceride (1-16:0, 2-18:1) transport, nucleus-cytoplasm (reversible) | diglyceride (1-16:0, 2-18:1) [cytoplasm] → diglyceride (1-16:0, 2-18:1) [nucleus] | several | - | - | -
r_3644: diglyceride (1-16:0, 2-18:1) transport, nucleus-cytoplasm | diglyceride (1-16:0, 2-18:1) [nucleus] → diglyceride (1-16:0, 2-18:1) [cytoplasm] | several | - | - | -
r_3676_REV: diglyceride (1-16:0, 2-18:1) transport, mitochondrial membrane-cytoplasm (reversible) | diglyceride (1-16:0, 2-18:1) [cytoplasm] → diglyceride (1-16:0, 2-18:1) [mitochondrial membrane] | several | - | - | -
r_3676: diglyceride (1-16:0, 2-18:1) transport, mitochondrial membrane-cytoplasm | diglyceride (1-16:0, 2-18:1) [mitochondrial membrane] → diglyceride (1-16:0, 2-18:1) [cytoplasm] | several | - | - | -
r_3449: IPC synthase (PI (1-16:1, 2-18:1) ceramide-2' (C24)) | ceramide-2' (C24) [Golgi] + 1-phosphatidyl-1D-myo-inositol (1-16:1, 2-18:1) [Golgi membrane] → inositol-P-ceramide B' (C24) [Golgi] + diglyceride (1-16:1, 2-18:1) [Golgi membrane] | several | 2.-.-.- | KEI1 and AUR1 | -
r_3794_REV: diglyceride (1-16:1, 2-18:1) transport, ER membrane-Golgi membrane (reversible) | diglyceride (1-16:1, 2-18:1) [Golgi membrane] → diglyceride (1-16:1, 2-18:1) [endoplasmic reticulum membrane] | several | - | - | -
r_3794: diglyceride (1-16:1, 2-18:1) transport, ER membrane-Golgi membrane | diglyceride (1-16:1, 2-18:1) [endoplasmic reticulum membrane] → diglyceride (1-16:1, 2-18:1) [Golgi membrane] | several | - | - | -
r_4091: diglyceride (1-16:1, 2-18:1) [endoplasmic reticulum membrane] SLIME rxn | diglyceride (1-16:1, 2-18:1) [endoplasmic reticulum membrane] → 0.592944 diglyceride backbone [endoplasmic reticulum membrane] + 0.254413 C16:1 chain [cytoplasm] + 0.282467 C18:1 chain [cytoplasm] | several | - | - | -
r_3559_REV: diglyceride (1-16:1, 2-18:1) transport, cytoplasm-ER membrane (reversible) | diglyceride (1-16:1, 2-18:1) [endoplasmic reticulum membrane] → diglyceride (1-16:1, 2-18:1) [cytoplasm] | several | - | - | -
r_3559: diglyceride (1-16:1, 2-18:1) transport, cytoplasm-ER membrane | diglyceride (1-16:1, 2-18:1) [cytoplasm] → diglyceride (1-16:1, 2-18:1) [endoplasmic reticulum membrane] | several | - | - | -
r_3593: diglyceride (1-16:1, 2-18:1) transport, cytoplasm-lipid particle | diglyceride (1-16:1, 2-18:1) [cytoplasm] → diglyceride (1-16:1, 2-18:1) [lipid particle] | several | - | - | -
r_3593_REV: diglyceride (1-16:1, 2-18:1) transport, cytoplasm-lipid particle (reversible) | diglyceride (1-16:1, 2-18:1) [lipid particle] → diglyceride (1-16:1, 2-18:1) [cytoplasm] | several | - | - | -
r_3645_REV: diglyceride (1-16:1, 2-18:1) transport, nucleus-cytoplasm (reversible) | diglyceride (1-16:1, 2-18:1) [cytoplasm] → diglyceride (1-16:1, 2-18:1) [nucleus] | several | - | - | -
r_3645: diglyceride (1-16:1, 2-18:1) transport, nucleus-cytoplasm | diglyceride (1-16:1, 2-18:1) [nucleus] → diglyceride (1-16:1, 2-18:1) [cytoplasm] | several | - | - | -
r_3677_REV: diglyceride (1-16:1, 2-18:1) transport, mitochondrial membrane-cytoplasm (reversible) | diglyceride (1-16:1, 2-18:1) [cytoplasm] → diglyceride (1-16:1, 2-18:1) [mitochondrial membrane] | several | - | - | -
r_3677: diglyceride (1-16:1, 2-18:1) transport, mitochondrial membrane-cytoplasm | diglyceride (1-16:1, 2-18:1) [mitochondrial membrane] → diglyceride (1-16:1, 2-18:1) [cytoplasm] | several | - | - | -
r_3450: IPC synthase (PI (1-18:0, 2-18:1) ceramide-2' (C24)) | ceramide-2' (C24) [Golgi] + 1-phosphatidyl-1D-myo-inositol (1-18:0, 2-18:1) [Golgi membrane] → inositol-P-ceramide B' (C24) [Golgi] + diglyceride (1-18:0, 2-18:1) [Golgi membrane] | several | 2.-.-.- | KEI1 and AUR1 | -
r_3795_REV: diglyceride (1-18:0, 2-18:1) transport, ER membrane-Golgi membrane (reversible) | diglyceride (1-18:0, 2-18:1) [Golgi membrane] → diglyceride (1-18:0, 2-18:1) [endoplasmic reticulum membrane] | several | - | - | -
r_3795: diglyceride (1-18:0, 2-18:1) transport, ER membrane-Golgi membrane | diglyceride (1-18:0, 2-18:1) [endoplasmic reticulum membrane] → diglyceride (1-18:0, 2-18:1) [Golgi membrane] | several | - | - | -
r_4093: diglyceride (1-18:0, 2-18:1) [endoplasmic reticulum membrane] SLIME rxn | diglyceride (1-18:0, 2-18:1) [endoplasmic reticulum membrane] → 0.623014 diglyceride backbone [endoplasmic reticulum membrane] + 0.284483 C18:0 chain [cytoplasm] + 0.282467 C18:1 chain [cytoplasm] | several | - | - | -
r_3560_REV: diglyceride (1-18:0, 2-18:1) transport, cytoplasm-ER membrane (reversible) | diglyceride (1-18:0, 2-18:1) [endoplasmic reticulum membrane] → diglyceride (1-18:0, 2-18:1) [cytoplasm] | several | - | - | -
r_3560: diglyceride (1-18:0, 2-18:1) transport, cytoplasm-ER membrane | diglyceride (1-18:0, 2-18:1) [cytoplasm] → diglyceride (1-18:0, 2-18:1) [endoplasmic reticulum membrane] | several | - | - | -
r_3594: diglyceride (1-18:0, 2-18:1) transport, cytoplasm-lipid particle | diglyceride (1-18:0, 2-18:1) [cytoplasm] → diglyceride (1-18:0, 2-18:1) [lipid particle] | several | - | - | -
r_3594_REV: diglyceride (1-18:0, 2-18:1) transport, cytoplasm-lipid particle (reversible) | diglyceride (1-18:0, 2-18:1) [lipid particle] → diglyceride (1-18:0, 2-18:1) [cytoplasm] | several | - | - | -
r_3646_REV: diglyceride (1-18:0, 2-18:1) transport, nucleus-cytoplasm (reversible) | diglyceride (1-18:0, 2-18:1) [cytoplasm] → diglyceride (1-18:0, 2-18:1) [nucleus] | several | - | - | -
r_3646: diglyceride (1-18:0, 2-18:1) transport, nucleus-cytoplasm | diglyceride (1-18:0, 2-18:1) [nucleus] → diglyceride (1-18:0, 2-18:1) [cytoplasm] | several | - | - | -
r_3451: IPC synthase (PI (1-18:1, 2-18:1) ceramide-2' (C24)) | ceramide-2' (C24) [Golgi] + 1-phosphatidyl-1D-myo-inositol (1-18:1, 2-18:1) [Golgi membrane] → inositol-P-ceramide B' (C24) [Golgi] + diglyceride (1-18:1, 2-18:1) [Golgi membrane] | several | 2.-.-.- | KEI1 and AUR1 | -
r_3796_REV: diglyceride (1-18:1, 2-18:1) transport, ER membrane-Golgi membrane (reversible) | diglyceride (1-18:1, 2-18:1) [Golgi membrane] → diglyceride (1-18:1, 2-18:1) [endoplasmic reticulum membrane] | several | - | - | -
r_3796: diglyceride (1-18:1, 2-18:1) transport, ER membrane-Golgi membrane | diglyceride (1-18:1, 2-18:1) [endoplasmic reticulum membrane] → diglyceride (1-18:1, 2-18:1) [Golgi membrane] | several | - | - | -
r_4095: diglyceride (1-18:1, 2-18:1) [endoplasmic reticulum membrane] SLIME rxn | diglyceride (1-18:1, 2-18:1) [endoplasmic reticulum membrane] → 0.620998 diglyceride backbone [endoplasmic reticulum membrane] + 0.564934 C18:1 chain [cytoplasm] | several | - | - | -
r_3561_REV: diglyceride (1-18:1, 2-18:1) transport, cytoplasm-ER membrane (reversible) | diglyceride (1-18:1, 2-18:1) [endoplasmic reticulum membrane] → diglyceride (1-18:1, 2-18:1) [cytoplasm] | several | - | - | -
r_3561: diglyceride (1-18:1, 2-18:1) transport, cytoplasm-ER membrane | diglyceride (1-18:1, 2-18:1) [cytoplasm] → diglyceride (1-18:1, 2-18:1) [endoplasmic reticulum membrane] | several | - | - | -
r_3595: diglyceride (1-18:1, 2-18:1) transport, cytoplasm-lipid particle | diglyceride (1-18:1, 2-18:1) [cytoplasm] → diglyceride (1-18:1, 2-18:1) [lipid particle] | several | - | - | -
r_3595_REV: diglyceride (1-18:1, 2-18:1) transport, cytoplasm-lipid particle (reversible) | diglyceride (1-18:1, 2-18:1) [lipid particle] → diglyceride (1-18:1, 2-18:1) [cytoplasm] | several | - | - | -
r_3647_REV: diglyceride (1-18:1, 2-18:1) transport, nucleus-cytoplasm (reversible) | diglyceride (1-18:1, 2-18:1) [cytoplasm] → diglyceride (1-18:1, 2-18:1) [nucleus] | several | - | - | -
r_3647: diglyceride (1-18:1, 2-18:1) transport, nucleus-cytoplasm | diglyceride (1-18:1, 2-18:1) [nucleus] → diglyceride (1-18:1, 2-18:1) [cytoplasm] | several | - | - | -
r_4070: ceramide-2' (C24) [Golgi] SLIME rxn | ceramide-2' (C24) [Golgi] → 0.668141 ceramide backbone [Golgi] + 0.284483 C18:0 chain [cytoplasm] + 0.368644 C24:0 chain [cytoplasm] | several | - | - | -
r_4051: ceramide transport | ceramide backbone [Golgi] → ceramide backbone [cytoplasm] | several | - | - | -
r_1121_REV: ceramide-2' (sphinganine:n-C24:0OH) transport (reversible) | ceramide-2' (C24) [Golgi] → ceramide-2' (C24) [endoplasmic reticulum] | several | - | - | -
r_0262No1: ceramide-1 hydroxylase (26C) (No1) | ceramide-1 (C26) [endoplasmic reticulum] + H+ [endoplasmic reticulum] + NADPH [endoplasmic reticulum] + oxygen [endoplasmic reticulum] + 3.0864e-07 prot_Q6CSE7 [cytoplasm] → ceramide-2' (C26) [endoplasmic reticulum] + H2O [endoplasmic reticulum] + NADP(+) [endoplasmic reticulum] | several | - | SCS7 | -
r_1122: ceramide-2' (sphinganine:n-C26:0OH) transport | ceramide-2' (C26) [endoplasmic reticulum] → ceramide-2' (C26) [Golgi] | several | - | - | -
r_3452: IPC synthase (PI (1-16:0, 2-16:1) ceramide-2' (C26)) | ceramide-2' (C26) [Golgi] + 1-phosphatidyl-1D-myo-inositol (1-16:0, 2-16:1) [Golgi membrane] → inositol-P-ceramide B' (C26) [Golgi] + diglyceride (1-16:0, 2-16:1) [Golgi membrane] | several | 2.-.-.- | KEI1 and AUR1 | -
r_1450: inositol-P-ceramide B' (C26) [Golgi] SLIME rxn | inositol-P-ceramide B' (C26) [Golgi] → 0.938317 inositol-P-ceramide backbone [Golgi] + 0.284483 C18:0 chain [cytoplasm] + 0.396698 C26:0 chain [cytoplasm] | several | - | - | -
r_1858: IPC transport | inositol-P-ceramide B' (C26) [Golgi] → inositol-P-ceramide B' (C26) [endoplasmic reticulum] | several | - | - | -
r_1858_REV: IPC transport (reversible) | inositol-P-ceramide B' (C26) [endoplasmic reticulum] → inositol-P-ceramide B' (C26) [Golgi] | several | - | - | -
r_3453: IPC synthase (PI (1-16:1, 2-16:1) ceramide-2' (C26)) | ceramide-2' (C26) [Golgi] + 1-phosphatidyl-1D-myo-inositol (1-16:1, 2-16:1) [Golgi membrane] → inositol-P-ceramide B' (C26) [Golgi] + diglyceride (1-16:1, 2-16:1) [Golgi membrane] | several | 2.-.-.- | KEI1 and AUR1 | -
r_3454: IPC synthase (PI (1-18:0, 2-16:1) ceramide-2' (C26)) | ceramide-2' (C26) [Golgi] + 1-phosphatidyl-1D-myo-inositol (1-18:0, 2-16:1) [Golgi membrane] → inositol-P-ceramide B' (C26) [Golgi] + diglyceride (1-18:0, 2-16:1) [Golgi membrane] | several | 2.-.-.- | KEI1 and AUR1 | -
r_3455: IPC synthase (PI (1-18:1, 2-16:1) ceramide-2' (C26)) | ceramide-2' (C26) [Golgi] + 1-phosphatidyl-1D-myo-inositol (1-18:1, 2-16:1) [Golgi membrane] → inositol-P-ceramide B' (C26) [Golgi] + diglyceride (1-18:1, 2-16:1) [Golgi membrane] | several | 2.-.-.- | KEI1 and AUR1 | -
r_3456: IPC synthase (PI (1-16:0, 2-18:1) ceramide-2' (C26)) | ceramide-2' (C26) [Golgi] + 1-phosphatidyl-1D-myo-inositol (1-16:0, 2-18:1) [Golgi membrane] → inositol-P-ceramide B' (C26) [Golgi] + diglyceride (1-16:0, 2-18:1) [Golgi membrane] | several | 2.-.-.- | KEI1 and AUR1 | -
r_3457: IPC synthase (PI (1-16:1, 2-18:1) ceramide-2' (C26)) | ceramide-2' (C26) [Golgi] + 1-phosphatidyl-1D-myo-inositol (1-16:1, 2-18:1) [Golgi membrane] → inositol-P-ceramide B' (C26) [Golgi] + diglyceride (1-16:1, 2-18:1) [Golgi membrane] | several | 2.-.-.- | KEI1 and AUR1 | -
r_3458: IPC synthase (PI (1-18:0, 2-18:1) ceramide-2' (C26)) | ceramide-2' (C26) [Golgi] + 1-phosphatidyl-1D-myo-inositol (1-18:0, 2-18:1) [Golgi membrane] → inositol-P-ceramide B' (C26) [Golgi] + diglyceride (1-18:0, 2-18:1) [Golgi membrane] | several | 2.-.-.- | KEI1 and AUR1 | -
r_3459: IPC synthase (PI (1-18:1, 2-18:1) ceramide-2' (C26)) | ceramide-2' (C26) [Golgi] + 1-phosphatidyl-1D-myo-inositol (1-18:1, 2-18:1) [Golgi membrane] → inositol-P-ceramide B' (C26) [Golgi] + diglyceride (1-18:1, 2-18:1) [Golgi membrane] | several | 2.-.-.- | KEI1 and AUR1 | -
r_4071: ceramide-2' (C26) [Golgi] SLIME rxn | ceramide-2' (C26) [Golgi] → 0.696195 ceramide backbone [Golgi] + 0.284483 C18:0 chain [cytoplasm] + 0.396698 C26:0 chain [cytoplasm] | several | - | - | -
r_1122_REV: ceramide-2' (sphinganine:n-C26:0OH) transport (reversible) | ceramide-2' (C26) [Golgi] → ceramide-2' (C26) [endoplasmic reticulum] | several | - | - | -
r_0267No1: ceramide-3 synthase (24C) (No1) | ceramide-2 (C24) [endoplasmic reticulum] + H+ [endoplasmic reticulum] + NADPH [endoplasmic reticulum] + oxygen [endoplasmic reticulum] + 3.0864e-07 prot_Q6CSE7 [cytoplasm] → ceramide-3 (C24) [endoplasmic reticulum] + H2O [endoplasmic reticulum] + NADP(+) [endoplasmic reticulum] | several | - | SCS7 | -
r_1123: ceramide-3 (Phytosphingosine:n-C24:0OH) transport | ceramide-3 (C24) [endoplasmic reticulum] → ceramide-3 (C24) [Golgi] | several | - | - | -
r_3476: IPC synthase (PI (1-16:0, 2-16:1) ceramide-3 (C24)) | ceramide-3 (C24) [Golgi] + 1-phosphatidyl-1D-myo-inositol (1-16:0, 2-16:1) [Golgi membrane] → inositol-P-ceramide C (C24) [Golgi] + diglyceride (1-16:0, 2-16:1) [Golgi membrane] | several | 2.-.-.- | KEI1 and AUR1 | -
r_1451: inositol-P-ceramide C (C24) [Golgi] SLIME rxn | inositol-P-ceramide C (C24) [Golgi] → 0.926263 inositol-P-ceramide backbone [Golgi] + 0.284483 C18:0 chain [cytoplasm] + 0.368644 C24:0 chain [cytoplasm] | several | - | - | -
r_1854: IPC transport | inositol-P-ceramide C (C24) [Golgi] → inositol-P-ceramide C (C24) [endoplasmic reticulum] | several | - | - | -
r_1854_REV: IPC transport (reversible) | inositol-P-ceramide C (C24) [endoplasmic reticulum] → inositol-P-ceramide C (C24) [Golgi] | several | - | - | -
r_3477: IPC synthase (PI (1-16:1, 2-16:1) ceramide-3 (C24)) | ceramide-3 (C24) [Golgi] + 1-phosphatidyl-1D-myo-inositol (1-16:1, 2-16:1) [Golgi membrane] → inositol-P-ceramide C (C24) [Golgi] + diglyceride (1-16:1, 2-16:1) [Golgi membrane] | several | 2.-.-.- | KEI1 and AUR1 | -
r_3478: IPC synthase (PI (1-18:0, 2-16:1) ceramide-3 (C24)) | ceramide-3 (C24) [Golgi] + 1-phosphatidyl-1D-myo-inositol (1-18:0, 2-16:1) [Golgi membrane] → inositol-P-ceramide C (C24) [Golgi] + diglyceride (1-18:0, 2-16:1) [Golgi membrane] | several | 2.-.-.- | KEI1 and AUR1 | -
r_3479: IPC synthase (PI (1-18:1, 2-16:1) ceramide-3 (C24)) | ceramide-3 (C24) [Golgi] + 1-phosphatidyl-1D-myo-inositol (1-18:1, 2-16:1) [Golgi membrane] → inositol-P-ceramide C (C24) [Golgi] + diglyceride (1-18:1, 2-16:1) [Golgi membrane] | several | 2.-.-.- | KEI1 and AUR1 | -
r_3480: IPC synthase (PI (1-16:0, 2-18:1) ceramide-3 (C24)) | ceramide-3 (C24) [Golgi] + 1-phosphatidyl-1D-myo-inositol (1-16:0, 2-18:1) [Golgi membrane] → inositol-P-ceramide C (C24) [Golgi] + diglyceride (1-16:0, 2-18:1) [Golgi membrane] | several | 2.-.-.- | KEI1 and AUR1 | -
r_3481: IPC synthase (PI (1-16:1, 2-18:1) ceramide-3 (C24)) | ceramide-3 (C24) [Golgi] + 1-phosphatidyl-1D-myo-inositol (1-16:1, 2-18:1) [Golgi membrane] → inositol-P-ceramide C (C24) [Golgi] + diglyceride (1-16:1, 2-18:1) [Golgi membrane] | several | 2.-.-.- | KEI1 and AUR1 | -
r_3482: IPC synthase (PI (1-18:0, 2-18:1) ceramide-3 (C24)) | ceramide-3 (C24) [Golgi] + 1-phosphatidyl-1D-myo-inositol (1-18:0, 2-18:1) [Golgi membrane] → inositol-P-ceramide C (C24) [Golgi] + diglyceride (1-18:0, 2-18:1) [Golgi membrane] | several | 2.-.-.- | KEI1 and AUR1 | -